Carbohydrate-active enzymes of one genome, by CAZy family (locus or protein name [GenBank protein]).
Glycoside Hydrolases (GH) in 39 proteins; GlycosylTransferases (GT) in 51 proteins; Carbohydrate Esterases (CE) in 17 proteins; Carbohydrate-Binding Modules (CBM) in 5 proteins

GH3
  OBK31_18920 [UYB85797.1]
  OBK31_19245 [UYB85856.1]
GH5
  OBK31_01450 [UYB86723.1]
  OBK31_10220 [UYB88237.1]
GH6
  OBK31_01425 [UYB86718.1]
GH13
  OBK31_08225 [UYB87898.1]
  OBK31_12645 [UYB84690.1]
  OBK31_18430 (TreS) [UYB85715.1]
  OBK31_06560 (TreY) [UYB87610.1]
GH15
  OBK31_07160 [UYB87711.1]
  OBK31_11510 [UYB88580.1]
GH16
  OBK31_08610 [UYB87963.1]
  OBK31_21360 [UYB86221.1]
GH38
  OBK31_20830 [UYB86134.1]
GH57
  OBK31_16005 [UYB85286.1]
GH65
  OBK31_18245 [UYB85682.1]
GH76
  OBK31_21680 [UYB86274.1]
GH77
  OBK31_07785 (MalQ) [UYB87816.1]
GH92
  OBK31_21070 [UYB86171.1]
GH172
  OBK31_01750 [UYB86772.1]
GH176
  OBK31_04320 [UYB87227.1]
GH178
  OBK31_08630 [UYB87966.1]
GH183
  OBK31_04370 [UYB87236.1]
  OBK31_01585 [UYB86746.1]
  OBK31_01445 [UYB86722.1]
GHnc
  OBK31_12140 [UYB84600.1]
  OBK31_15720 [UYB88640.1]
  OBK31_08645 [UYB87969.1]
  OBK31_13285 [UYB84798.1]
  OBK31_03025 [UYB87004.1]
  OBK31_04165 [UYB87203.1]
  OBK31_05020 [UYB87345.1]
  OBK31_19815 [UYB88701.1]
  OBK31_05100 [UYB88488.1]
  OBK31_08325 [UYB87915.1]
GT1
  OBK31_08680 [UYB87975.1]
  OBK31_14890 [UYB85088.1]
  OBK31_21135 [UYB86181.1]
  OBK31_04950 (fragment) [UYB87333.1]
  OBK31_14990 [UYB85108.1]
  OBK31_16560 [UYB85383.1]
  OBK31_04945 (fragment) [UYB87332.1]
GT2
  OBK31_16995 [UYB85460.1]
  OBK31_02250 [UYB86860.1]
  OBK31_06370 [UYB87575.1]
  OBK31_22590 [UYB86435.1]
  OBK31_01195 [UYB86683.1]
  OBK31_17010 [UYB85463.1]
  OBK31_20650 (MftF) [UYB86101.1]
  OBK31_01050 [UYB86657.1]
  OBK31_17690 (fragment) [UYB88665.1]
GT4
  OBK31_09985 (PimB) [UYB88194.1]
  OBK31_16010 [UYB85287.1]
  OBK31_22285 (MshA) [UYB86384.1]
  OBK31_04960 [UYB87334.1]
  OBK31_14105 [UYB84947.1]
  OBK31_08640 [UYB87968.1]
  OBK31_22685 [UYB86454.1]
  OBK31_16990 [UYB85459.1]
  OBK31_04315 [UYB87226.1]
  OBK31_16905 [UYB85442.1]
  OBK31_13350 (GlgA) [UYB84809.1]
  OBK31_19125 [UYB85833.1]
  OBK31_04920 [UYB87328.1]
  OBK31_10605 [UYB88306.1]
GT9
  OBK31_17035 [UYB85467.1]
GT20
  OBK31_02950 [UYB86991.1]
GT28
  OBK31_09840 (MurG) [UYB88168.1]
GT35
  OBK31_12640 (GlgP) [UYB84689.1]
GT39
  OBK31_04865 [UYB88483.1]
GT51
  OBK31_00295 [UYB86521.1]
  OBK31_02035 (Pona2) [UYB86824.1]
GT53
  OBK31_01135 [UYB86672.1]
  OBK31_01155 [UYB86676.1]
  OBK31_01130 (EmbB) [UYB86671.1]
GT81
  OBK31_13375 [UYB84813.1]
GT83
  OBK31_21365 [UYB86222.1]
  OBK31_06925 [UYB87672.1]
GT85
  OBK31_01160 [UYB86677.1]
GT87
  OBK31_13655 [UYB84862.1]
  OBK31_09950 [UYB88188.1]
GT89
  OBK31_01065 [UYB88760.1]
GT119
  OBK31_00060 [UYB86477.1]
  OBK31_09845 (FtsW) [UYB88169.1]
GTnc
  OBK31_04955 [UYB88486.1]
  OBK31_16985 [UYB85458.1]
CE1
  OBK31_01075 [UYB88761.1]
  OBK31_08335 (Ag85B) [UYB87917.1]
  OBK31_18445 (Ag85C) [UYB85718.1]
  OBK31_01070 (Ag85A) [UYB86660.1]
CE4
  OBK31_14025 [UYB84932.1]
CE5
  OBK31_08710 [UYB87980.1]
  OBK31_18265 [UYB85684.1]
  OBK31_11985 [UYB88592.1]
  OBK31_07665 [UYB88528.1]
  OBK31_17950 [UYB88668.1]
  OBK31_10480 [UYB88282.1]
  OBK31_01720 [UYB86767.1]
  OBK31_20245 [UYB86029.1]
  OBK31_20250 [UYB88708.1]
  OBK31_08620 [UYB87964.1]
CE14
  OBK31_05335 (McA) [UYB87395.1]
  OBK31_13600 (MshB) [UYB84853.1]
CBM2
  OBK31_08855 [UYB88005.1]
CBM48+GH13
  OBK31_06565 (GlgX) [UYB87611.1]
  OBK31_06555 (TreZ) [UYB87609.1]
  OBK31_17080 (GlgX) [UYB85474.1]
  OBK31_12650 (GlgB) [UYB84691.1]

Name of this entry: Mycobacterium avium subsp. paratuberculosis K-10.